Organism: Micromonospora chaiyaphumensis. Proteins placed by automatic annotation (unreviewed entries).

Sub-pathway: N-formimidoyl-L-glutamate from L-histidine
Step 1 of 3: histidine ammonia-lyase (EC 4.3.1.3). Genes: GA0070214_113146 (A0A1C4ZD34)
  L-histidine = trans-urocanate + NH4(+) [RHEA:21232]
Step 2 of 3: urocanate hydratase (EC 4.2.1.49). Genes: hutU (GA0070214_113150, A0A1C4ZD52)
  4-imidazolone-5-propanoate = trans-urocanate + H2O [RHEA:13101]
Step 3 of 3: imidazolonepropionase (EC 3.5.2.7). Genes: hutI (GA0070214_113147, A0A1C4ZD70)
  4-imidazolone-5-propanoate + H2O = N-formimidoyl-L-glutamate [RHEA:23660]

Pathway: L-histidine degradation into L-glutamate (amino-acid degradation) in Micromonospora chaiyaphumensis.
